A KEGG organism pathway
Organism: Neisseria bacilliformis (Prokaryotes > Bacteria > Betaproteobacteria > Neisseria)
Derived from the reference map by orthology, which does not show that the pathway is active here.

[Reaction sequence 1]
1. Pyruvate + Thiamin diphosphate => 2-(alpha-Hydroxyethyl)thiamine diphosphate. Pyruvate + Thiamin diphosphate <=> 2-(alpha-Hydroxyethyl)thiamine diphosphate + CO2 (R00014, EC 1.2.4.1). Catalysed by pyruvate dehydrogenase E1 component: aceE (H3L91_06170).
2. 2-(alpha-Hydroxyethyl)thiamine diphosphate + Enzyme N6-(lipoyl)lysine <=> [Dihydrolipoyllysine-residue acetyltransferase] S-acetyldihydrolipoyllysine + Thiamin diphosphate (R03270, EC 1.2.4.1). Catalysed by pyruvate dehydrogenase E1 component: aceE.
3. [Dihydrolipoyllysine-residue acetyltransferase] S-acetyldihydrolipoyllysine <=> Acetyl-CoA + Enzyme N6-(dihydrolipoyl)lysine. Acetyl-CoA + Enzyme N6-(dihydrolipoyl)lysine <=> CoA + [Dihydrolipoyllysine-residue acetyltransferase] S-acetyldihydrolipoyllysine (R02569, EC 2.3.1.12). Catalysed by pyruvate dehydrogenase E2 component (dihydrolipoyllysine-residue acetyltransferase): aceF (H3L91_06165).
* Alternative to steps 1-3: Pyruvate => Acetyl-CoA. Pyruvate + CoA + NAD+ <=> Acetyl-CoA + CO2 + NADH + H+ (R00209, EC 1.2.1.104). Catalysed by pyruvate dehydrogenase E1 component: aceE; dihydrolipoyl dehydrogenase: H3L91_02380, lpdA (H3L91_06155), lpdA (H3L91_08545); pyruvate dehydrogenase E2 component (dihydrolipoyllysine-residue acetyltransferase): aceF.
4. Enzyme N6-(dihydrolipoyl)lysine <=> Enzyme N6-(lipoyl)lysine. Enzyme N6-(dihydrolipoyl)lysine + NAD+ <=> Enzyme N6-(lipoyl)lysine + NADH + H+ (R07618, EC 1.8.1.4). Catalysed by dihydrolipoyl dehydrogenase: H3L91_02380, lpdA.

[Reaction sequence 2 (genes listed for only part of it)]
1. Oxaloacetate => Phosphoenolpyruvate. Reaction R00431 or R00726 or R00341. No gene is listed for this step.
2. Phosphoenolpyruvate <=> 2-Phospho-D-glycerate. 2-Phospho-D-glycerate <=> Phosphoenolpyruvate + H2O (R00658, EC 4.2.1.11). Catalysed by enolase 1/2/3: eno (H3L91_06135).
3. 2-Phospho-D-glycerate <=> 3-Phospho-D-glycerate (R01518, EC 5.4.2.11). Catalysed by 2,3-bisphosphoglycerate-dependent phosphoglycerate mutase: H3L91_10010.
4. 3-Phospho-D-glycerate <=> 3-Phospho-D-glyceroyl phosphate. ATP + 3-Phospho-D-glycerate <=> ADP + 3-Phospho-D-glyceroyl phosphate (R01512, EC 2.7.2.3). Catalysed by phosphoglycerate kinase: H3L91_09550.
5. 3-Phospho-D-glyceroyl phosphate <=> D-Glyceraldehyde 3-phosphate. D-Glyceraldehyde 3-phosphate + Orthophosphate + NAD+ <=> 3-Phospho-D-glyceroyl phosphate + NADH + H+ (R01061, EC 1.2.1.12). Catalysed by glyceraldehyde 3-phosphate dehydrogenase (phosphorylating): gap (H3L91_01150).
6. D-Glyceraldehyde 3-phosphate <=> Glycerone phosphate (R01015, EC 5.3.1.1). Catalysed by triosephosphate isomerase (TIM): H3L91_06400.
7. Glycerone phosphate + D-Glyceraldehyde 3-phosphate <=> D-Fructose 1,6-bisphosphate. D-Fructose 1,6-bisphosphate <=> Glycerone phosphate + D-Glyceraldehyde 3-phosphate (R01068, EC 4.1.2.13). Catalysed by fructose-bisphosphate aldolase, class II: H3L91_01840.
8. D-Fructose 1,6-bisphosphate => D-Fructose 6-phosphate. D-Fructose 1,6-bisphosphate + H2O <=> D-Fructose 6-phosphate + Orthophosphate (R00762, EC 3.1.3.11). Catalysed by fructose-1,6-bisphosphatase I: H3L91_08615.

[Further reactions]
* alpha-D-Glucose 6-phosphate <=> D-Fructose 6-phosphate (R13199, EC 5.3.1.9). Catalysed by glucose-6-phosphate isomerase: pgi (H3L91_11755).
* alpha-D-Glucose 6-phosphate <=> beta-D-Glucose 6-phosphate (R02739, EC 5.3.1.9). Catalysed by glucose-6-phosphate isomerase: pgi.
* alpha-D-Glucose 6-phosphate <=> beta-D-Fructose 6-phosphate (R02740, EC 5.3.1.9). Catalysed by glucose-6-phosphate isomerase: pgi.
* Pyruvate <=> Phosphoenolpyruvate. ATP + Pyruvate + H2O <=> AMP + Phosphoenolpyruvate + Orthophosphate (R00199, EC 2.7.9.2). Catalysed by pyruvate, water dikinase: ppsA (H3L91_07325).
* Acetaldehyde <=> Acetate. Acetaldehyde + NAD+ + H2O <=> Acetate + NADH + H+ (R00710, EC 1.2.1.3). Catalysed by aldehyde dehydrogenase (NAD+): H3L91_05465.
* Ethanol <=> Acetaldehyde. Ethanol + NAD+ <=> Acetaldehyde + NADH + H+ (R00754, EC 1.1.1.1). Catalysed by alcohol dehydrogenase, propanol-preferring: adhP (H3L91_05470).
* D-Glucose 1-phosphate <=> alpha-D-Glucose 6-phosphate (R00959, EC 5.4.2.2). Catalysed by phosphomannomutase / phosphoglucomutase: H3L91_09575.

Name of this pathway: Glycolysis / Gluconeogenesis - Neisseria bacilliformis
KEGG pathway nbc00010
Class: Metabolism > Carbohydrate metabolism

[Modules complete in this genome]
* Pyruvate oxidation, pyruvate => acetyl-CoA (M00307)
